# beta-Alanine metabolism - Vulcanimicrobium alpinum
KEGG pathway vab00410
Organism: Vulcanimicrobium alpinum (Prokaryotes > Bacteria > Vulcanimicrobiota > Vulcanimicrobium)
Projected from a reference pathway through KEGG orthologs, so not all of it need apply to this organism.
Class: Metabolism > Metabolism of other amino acids

## Pyrimidine degradation, uracil => beta-alanine, thymine => 3-aminoisobutanoate (module M00046, complete in this genome)
(1) Uracil <=> 5,6-Dihydrouracil. 5,6-Dihydrouracil + NAD+ <=> Uracil + NADH + H+ (R00977, EC 1.3.1.1). Catalysed by dihydropyrimidine dehydrogenase (NAD+) subunit PreT: WPS_04420; dihydropyrimidine dehydrogenase (NAD+) subunit PreA: WPS_04410.
(2) 5,6-Dihydrouracil <=> 3-Ureidopropionate. 5,6-Dihydrouracil + H2O <=> 3-Ureidopropionate (R02269, EC 3.5.2.2). Catalysed by dihydropyrimidinase: hyuA (WPS_04400).
(3) 3-Ureidopropionate <=> beta-Alanine. 3-Ureidopropionate + H2O <=> beta-Alanine + CO2 + Ammonia (R00905, EC 3.5.1.6). Catalysed by beta-ureidopropionase: WPS_04390.
(4) New starting compound: Thymine => (R)-5,6-Dihydrothymine. (R)-5,6-Dihydrothymine + NAD+ <=> Thymine + NADH + H+ (R11026, EC 1.3.1.1). Catalysed by dihydropyrimidine dehydrogenase (NAD+) subunit PreT: WPS_04420; dihydropyrimidine dehydrogenase (NAD+) subunit PreA: WPS_04410.
(5) (R)-5,6-Dihydrothymine => (R)-3-Ureidoisobutyrate. (R)-5,6-Dihydrothymine + H2O <=> (R)-3-Ureidoisobutyrate (R03055, EC 3.5.2.2). Catalysed by dihydropyrimidinase: hyuA.
(6) (R)-3-Ureidoisobutyrate => (R)-3-Amino-2-methylpropanoate. (R)-3-Ureidoisobutyrate + H2O <=> (R)-3-Amino-2-methylpropanoate + CO2 + Ammonia (R04666, EC 3.5.1.6). Catalysed by beta-ureidopropionase: WPS_04390.

## Further reactions
- Propanoyl-CoA <=> Propenoyl-CoA. Electron-transferring flavoprotein + Propanoyl-CoA <=> Reduced electron-transferring flavoprotein + Propenoyl-CoA (R04432, EC 1.3.8.1). Catalysed by butyryl-CoA dehydrogenase: WPS_29070.
- 3-Oxopropanoate => Acetyl-CoA. 3-Oxopropanoate + CoA + NAD+ <=> Acetyl-CoA + CO2 + NADH + H+ (R00705, EC 1.2.1.18, 1.2.1.27). Catalysed by malonate-semialdehyde dehydrogenase (acetylating) / methylmalonate-semialdehyde dehydrogenase: mmsA-1 (WPS_18490).
- 3-Oxopropanoate => Acetyl-CoA. 3-Oxopropanoate + CoA + NADP+ <=> Acetyl-CoA + CO2 + NADPH + H+ (R00706, EC 1.2.1.18). Catalysed by malonate-semialdehyde dehydrogenase (acetylating) / methylmalonate-semialdehyde dehydrogenase: mmsA-1.
- beta-Alanine <=> 3-Oxopropanoate. beta-Alanine + 2-Oxoglutarate <=> 3-Oxopropanoate + L-Glutamate (R00908, EC 2.6.1.55). Catalysed by taurine---2-oxoglutarate transaminase: WPS_04370.
- beta-Alanine => Pantothenate. ATP + (R)-Pantoate + beta-Alanine <=> AMP + Diphosphate + Pantothenate (R02473, EC 6.3.2.1). Catalysed by pantoate--beta-alanine ligase: panC1 (WPS_28940).
- Malonyl-CoA => Acetyl-CoA. Malonyl-CoA <=> Acetyl-CoA + CO2 (R00233, EC 4.1.1.9). Catalysed by malonyl-CoA decarboxylase: WPS_27110.
- 3-Aminopropanal => beta-Alanine. 3-Aminopropanal + NAD+ + H2O <=> beta-Alanine + NADH + H+ (R00904, EC 1.2.1.3). Catalysed by aldehyde dehydrogenase (NAD+): WPS_16860.
- 4-Aminobutyraldehyde => 4-Aminobutanoate. 4-Aminobutyraldehyde + NAD+ + H2O <=> 4-Aminobutanoate + NADH + H+ (R02549, EC 1.2.1.3). Catalysed by aldehyde dehydrogenase (NAD+): WPS_16860.

## Modules complete in this genome
- Pyrimidine degradation, uracil => beta-alanine, thymine => 3-aminoisobutanoate (M00046)
